Organism: Gordonia polyisoprenivorans VH2. Proteins placed by automatic annotation (unreviewed entries).

Sub-pathway: L-serine from 3-phospho-D-glycerate
Step 1 of 3: phosphoglycerate dehydrogenase (EC 1.1.1.95); 2-oxoglutarate reductase (EC 1.1.1.399). Genes: serA1 (GPOL_c30060, H6MUN7)
  (2R)-3-phosphoglycerate + NAD(+) = 3-phosphooxypyruvate + NADH + H(+) [RHEA:12641]
  (R)-2-hydroxyglutarate + NAD(+) = 2-oxoglutarate + NADH + H(+) [RHEA:49612]
Step 2 of 3: phosphoserine transaminase (EC 2.6.1.52). Genes: serC (GPOL_c39420, H6MR49)
  O-phospho-L-serine + 2-oxoglutarate = 3-phosphooxypyruvate + L-glutamate [RHEA:14329]
  4-(phosphooxy)-L-threonine + 2-oxoglutarate = (R)-3-hydroxy-2-oxo-4-phosphooxybutanoate + L-glutamate [RHEA:16573]
Step 3 of 3: phosphoserine phosphatase (EC 3.1.3.3). Genes: GPOL_c30740 (H6MVJ5)
  O-phospho-D-serine + H2O = D-serine + phosphate [RHEA:24873]
  O-phospho-L-serine + H2O = L-serine + phosphate [RHEA:21208]

Pathway: L-serine biosynthesis (amino-acid biosynthesis) in Gordonia polyisoprenivorans VH2.
